Cell cycle organisation > mitosis and meiosis > sister chromatid separation
Chlamydomonas reinhardtii, MapMan bin assignment (PLAZA 5.0)

Identifier: 13.3.4
Parent bin: Cell cycle organisation > mitosis and meiosis
Child terms with annotated genes: Cell cycle organisation > mitosis and meiosis > sister chromatid separation > cohesin regulator complex (3); Cell cycle organisation > mitosis and meiosis > sister chromatid separation > cohesin loading (2); Cell cycle organisation > mitosis and meiosis > sister chromatid separation > cohesin establishment (1); Cell cycle organisation > mitosis and meiosis > sister chromatid separation > cohesin dissociation (1); Cell cycle organisation > mitosis and meiosis > sister chromatid separation > spindle assembly checkpoint machinery (3)

Cell cycle organisation > mitosis and meiosis > sister chromatid separation > cohesin regulator complex (3):
- CHLRE_10g445650v5 (uncharacterized protein)
- CHLRE_17g736400v5 (uncharacterized protein)
- CHLRE_09g412450v5 (uncharacterized protein)

Cell cycle organisation > mitosis and meiosis > sister chromatid separation > cohesin loading (2):
- CHLRE_06g278269v5 (uncharacterized protein)
- CHLRE_12g532650v5 (uncharacterized protein)

Cell cycle organisation > mitosis and meiosis > sister chromatid separation > cohesin establishment (1):
- CHLRE_12g542400v5 (uncharacterized protein)

Cell cycle organisation > mitosis and meiosis > sister chromatid separation > cohesin dissociation (1):
- CHLRE_01g029200v5 (uncharacterized protein)

Cell cycle organisation > mitosis and meiosis > sister chromatid separation > spindle assembly checkpoint machinery (3):
- CHLRE_07g341700v5 (uncharacterized protein)
- CHLRE_04g215750v5 (uncharacterized protein)
- CHLRE_08g380400v5 (uncharacterized protein)
